# Redox homeostasis > enzymatic reactive oxygen scavenging > glutathione peroxidase

Organism: Sorghum bicolor
Source: MapMan bin assignment (PLAZA 5.0)

Genes assigned to this bin (9):
- LOC110431615 (probable glutathione peroxidase 4)
- LOC8056585 (probable phospholipid hydroperoxide glutathione peroxidase 6, mitochondrial)
- LOC8065427 (phospholipid hydroperoxide glutathione peroxidase 1, chloroplastic)
- LOC8073934 (probable phospholipid hydroperoxide glutathione peroxidase)
- LOC8076489 (probable phospholipid hydroperoxide glutathione peroxidase)
- LOC8082322 (probable phospholipid hydroperoxide glutathione peroxidase)
- LOC8155431 (probable glutathione peroxidase 2)
- Sobic.004G290200
- Sobic.K022000

Identifier: 10.2.3
Parent bin: Redox homeostasis > enzymatic reactive oxygen scavenging
